NAD biosynthesis in Sagittula P11

Genome GCF_002814095.1 (Alphaproteobacteria); 7 of 9 orthologous groups present.

- NadB, Aspartate oxidase (COG0029; EC 1.4.3.16): CDO87_RS23775 (WP_100931390.1, 523 aa)
  L-aspartate + O2 = iminosuccinate + H2O2
- NadA, Quinolinate synthase (COG0379; EC 2.5.1.72): CDO87_RS23780 (WP_100931391.1, 350 aa)
  iminosuccinate + dihydroxyacetone phosphate = quinolinate + phosphate + 2 H2O + H(+)
- NadC, Nicotinate-nucleotide pyrophosphorylase (COG0157; EC 2.4.2.19): CDO87_RS23770 (WP_100931389.1, 282 aa)
  nicotinate beta-D-ribonucleotide + CO2 + diphosphate = quinolinate + 5-phospho-alpha-D-ribose 1-diphosphate + 2 H(+)
- PncB, Nicotinate phosphoribosyltransferase (COG1488; EC 6.3.4.21): CDO87_RS09870 (WP_100928616.1, 429 aa)
  5-phospho-alpha-D-ribose 1-diphosphate + nicotinate + ATP + H2O = nicotinate beta-D-ribonucleotide + ADP + phosphate + diphosphate
- NadD, Nicotinate mononucleotide adenylyltransferase (COG1057; EC 2.7.7.18): CDO87_RS05285 (WP_100927805.1, 200 aa)
  nicotinate beta-D-ribonucleotide + ATP + H(+) = deamido-NAD(+) + diphosphate
- NadE, NAD+ synthase (COG0171; EC 6.3.1.5): CDO87_RS10005 (WP_100928642.1, 552 aa)
  deamido-NAD(+) + NH4(+) + ATP = AMP + diphosphate + NAD(+) + H(+)
- PncC, Nicotinamide mononucleotide deamidase (COG1546; EC 3.5.1.42): CDO87_RS21865 (WP_100930741.1, 157 aa)
  beta-nicotinamide D-ribonucleotide + H2O = nicotinate beta-D-ribonucleotide + NH4(+)
Not found in this genome: NadR (COG1056), NadR3 (COG3172)
